Organism: Zea mays
Source: MapMan bin assignment (PLAZA 5.0)

Genes assigned to this bin (3):
- Zm00001eb331470
- Zm00001eb111910
- LOC100279843 (26S protease regulatory subunit 4)

MapMan bin: Protein homeostasis > ubiquitin-proteasome system > 26S proteasome > 19S regulatory particle > ATPase components > regulatory component RPT2
Identifier: 19.2.5.2.1.2
Parent bin: Protein homeostasis > ubiquitin-proteasome system > 26S proteasome > 19S regulatory particle > ATPase components
